Organism: Allium sativum
Source: MapMan bin assignment (PLAZA 5.0)

Genes assigned to this bin (2):
- Asa3G01244
- Asa3G04551

MapMan bin: Photosynthesis > calvin cycle > ribulose-1,5-bisphosphat carboxylase/oxygenase (RuBisCo) activity > RuBisCo regulation > ATP-dependent activase (RCA)
Identifier: 1.2.1.3.2
Parent bin: Photosynthesis > calvin cycle > ribulose-1,5-bisphosphat carboxylase/oxygenase (RuBisCo) activity > RuBisCo regulation
